L-valine degradation in Schizophyllum amplum

Class: Amino-acid degradation. Proteins placed by automatic annotation (unreviewed entries).

Member: 3-hydroxyisobutyrate dehydrogenase (EC 1.1.1.31). Genes: BD626DRAFT_154204 (A0A550C3L8)
  3-hydroxy-2-methylpropanoate + NAD(+) = 2-methyl-3-oxopropanoate + NADH + H(+) [RHEA:17681]
